Organism: Cardamine hirsuta
Source: MapMan bin assignment (PLAZA 5.0)

Maltose transporter (1):
CARHR195670

Glucose transporter (1):
CARHR197150

MapMan bin: Carbohydrate metabolism > starch metabolism > degradation > sugar translocation
Identifier: 3.2.3.4
Parent bin: Carbohydrate metabolism > starch metabolism > degradation
Child terms with annotated genes: Carbohydrate metabolism > starch metabolism > degradation > sugar translocation > maltose transporter (MEX) (1); Carbohydrate metabolism > starch metabolism > degradation > sugar translocation > glucose transporter (GlcT) (1)
